L-alanine degradation via dehydrogenase pathway in Mycobacterium fragae

Class: Amino-acid degradation. Proteins placed by automatic annotation (unreviewed entries).

Sub-pathway: NH(3) and pyruvate from L-alanine
Step 1 of 1: alanine dehydrogenase (EC 1.4.1.1). Genes: AWC06_12675 (A0A1X1UWL1)
  L-alanine + NAD(+) + H2O = pyruvate + NH4(+) + NADH + H(+) [RHEA:18405]
